FMN biosynthesis in Porphyra umbilicalis

Class: Cofactor biosynthesis. Proteins placed by automatic annotation (unreviewed entries).

Other members. Genes: BU14_0352s0026 (A0A1X6NXV3)
